Organism: Halarchaeum grantii. Proteins placed by automatic annotation (unreviewed entries).

Sub-pathway: L-valine from pyruvate
Step 1 of 4: acetolactate synthase (EC 2.2.1.6). Genes: ilvB (GCM10009037_06040, A0A830ESK4)
  2 pyruvate + H(+) = (2S)-2-acetolactate + CO2 [RHEA:25249]
Step 2 of 4: ketol-acid reductoisomerase (NADP(+)) (EC 1.1.1.86); ketol-acid reductoisomerase [NAD(P)(+)] (EC 1.1.1.383); ketol-acid reductoisomerase (NAD(+)) (EC 1.1.1.382). Genes: ilvC (GCM10009037_06020, A0A830F6V7)
  (2R)-2,3-dihydroxy-3-methylbutanoate + NADP(+) = (2S)-2-acetolactate + NADPH + H(+) [RHEA:22068]
  (2R,3R)-2,3-dihydroxy-3-methylpentanoate + NADP(+) = (S)-2-ethyl-2-hydroxy-3-oxobutanoate + NADPH + H(+) [RHEA:13493]
  (2R)-2,3-dihydroxy-3-methylbutanoate + NAD(+) = (2S)-2-acetolactate + NADH + H(+) [RHEA:30627]
Step 3 of 4: dihydroxy-acid dehydratase (EC 4.2.1.9). Genes: ilvD (GCM10009037_06640, A0A830ESQ2)
  (2R,3R)-2,3-dihydroxy-3-methylpentanoate = (S)-3-methyl-2-oxopentanoate + H2O [RHEA:27694]
  (2R)-2,3-dihydroxy-3-methylbutanoate = 3-methyl-2-oxobutanoate + H2O [RHEA:24809]
Step 4 of 4: branched-chain-amino-acid transaminase (EC 2.6.1.42). Genes: ilvE (GCM10009037_09430, A0A830F7P6)
  L-leucine + 2-oxoglutarate = 4-methyl-2-oxopentanoate + L-glutamate [RHEA:18321]
  L-valine + 2-oxoglutarate = 3-methyl-2-oxobutanoate + L-glutamate [RHEA:24813]
  L-isoleucine + 2-oxoglutarate = (S)-3-methyl-2-oxopentanoate + L-glutamate [RHEA:24801]

Not placed at a step:
Other members. Genes: GCM10009037_06030 (A0A830F6N2)

Pathway: L-valine biosynthesis (amino-acid biosynthesis) in Halarchaeum grantii.
